A KEGG organism pathway
Organism: Vibrio rotiferianus (Prokaryotes > Bacteria > other Gammaproteobacteria > Vibrio)
Projected from a reference pathway through KEGG orthologs, so not all of it need apply to this organism.

[Reaction sequence 1 (genes listed for only part of it)]
1. Pyruvate => (R)-2-Methylmalate. Reaction R07399. No gene is listed for this step.
2. (R)-2-Methylmalate <=> 2-Methylmaleate. (R)-2-Methylmalate <=> 2-Methylmaleate + H2O (R03896, EC 4.2.1.35). Catalysed by 3-isopropylmalate/(R)-2-methylmalate dehydratase large subunit: BSZ04_21560; 3-isopropylmalate/(R)-2-methylmalate dehydratase small subunit: BSZ04_21565.
3. 2-Methylmaleate <=> D-erythro-3-Methylmalate. 2-Methylmaleate + H2O <=> D-erythro-3-Methylmalate (R03898, EC 4.2.1.35). Catalysed by 3-isopropylmalate/(R)-2-methylmalate dehydratase large subunit: BSZ04_21560; 3-isopropylmalate/(R)-2-methylmalate dehydratase small subunit: BSZ04_21565.
4. D-erythro-3-Methylmalate <=> 2-Oxobutanoate. 2-Oxobutanoate + CO2 + NADH + H+ <=> D-erythro-3-Methylmalate + NAD+ (R00994, EC 1.1.1.85). Catalysed by 3-isopropylmalate dehydrogenase: BSZ04_21555.

[Further reactions]
Pyruvate => (S)-2-Acetolactate. (S)-2-Acetolactate + CO2 <=> 2 Pyruvate (R00226, EC 2.2.1.6). Catalysed by acetolactate synthase I/II/III large subunit: BSZ04_21520, BSZ04_23470; acetolactate synthase I/III small subunit: BSZ04_21515; acetolactate synthase II small subunit: BSZ04_23465.
Itaconate <=> Itaconyl-CoA. ATP + Itaconate + CoA <=> ADP + Orthophosphate + Itaconyl-CoA (R02404, EC 6.2.1.5). Catalysed by succinyl-CoA synthetase alpha subunit: BSZ04_19145; succinyl-CoA synthetase beta subunit: BSZ04_19150.

The pathway described above: C5-Branched dibasic acid metabolism - Vibrio rotiferianus
KEGG pathway vro00660
Class: Metabolism > Carbohydrate metabolism
